Serine biosynthesis in Ezakiella massiliensis Marseille-P2951T

Genome GCF_900120165.1 (Tissierellia); 2 of 4 orthologous groups present.

- SerB, Phosphoserine phosphatase (COG0560; EC 3.1.3.3): BQ4440_RS07190 (WP_075574614.1, 203 aa)
  (1) O-phospho-L-serine + H2O = L-serine + phosphate. (2) O-phospho-D-serine + H2O = D-serine + phosphate
- GlyA, Glycine/serine hydroxymethyltransferase (COG0112; EC 2.1.2.1): BQ4440_RS01565 (WP_075573690.1, 410 aa)
  (6R)-5,10-methylene-5,6,7,8-tetrahydrofolate + glycine + H2O = (6S)-5,6,7,8-tetrahydrofolate + L-serine
Not found in this genome: SerA (COG0111), SerC (COG1932)
